Pentose and glucuronate interconversion in Maricaulis maris MCS10

Class: Carbohydrate metabolism. Proteins placed by automatic annotation (unreviewed entries).

Member: glucuronate isomerase (EC 5.3.1.12). Genes: uxaC (Mmar10_0230, Q0AT63)
  D-glucuronate = D-fructuronate [RHEA:13049]
  aldehydo-D-galacturonate = keto-D-tagaturonate [RHEA:27702]
